Dimethylallyl diphosphate biosynthesis in Planococcus koreensis

Class: Isoprenoid biosynthesis. Proteins placed by automatic annotation (unreviewed entries).

Sub-pathway: dimethylallyl diphosphate from (2E)-4-hydroxy-3-methylbutenyl diphosphate
Step 1 of 1: 4-hydroxy-3-methylbut-2-enyl diphosphate reductase (EC 1.17.7.4). Genes: ispH (HNQ44_002266, A0A7W8CSH7)
  isopentenyl diphosphate + 2 oxidized [2Fe-2S]-[ferredoxin] + H2O = (2E)-4-hydroxy-3-methylbut-2-enyl diphosphate + 2 reduced [2Fe-2S]-[ferredoxin] + 2 H(+) [RHEA:24488]
  dimethylallyl diphosphate + 2 oxidized [2Fe-2S]-[ferredoxin] + H2O = (2E)-4-hydroxy-3-methylbut-2-enyl diphosphate + 2 reduced [2Fe-2S]-[ferredoxin] + 2 H(+) [RHEA:24825]
